Pathway: Protein export - Homarus americanus (American lobster)
KEGG pathway hame03060
Organism: Homarus americanus (American lobster) (Eukaryotes > Animals > other Arthropods > Crustaceans)
The steps and any description are KEGG's general ones. This genome's genes are matched to them by orthology.
Class: Genetic Information Processing > Folding, sorting and degradation

The protein export is the active transport of proteins from the cytoplasm to the exterior of the cell, or to the periplasmic compartment in Gram-negative bacteria. The sec dependent pathway is the general protein export system that transports newly synthesized proteins into or across the cell membrane. The translocation channel is formed from a conserved trimeric membrane protein complex, called the Sec61/SecY complex. The twin-arginine translocation (Tat) pathway is another protein transport system that transports folded proteins in bacteria, archaea, and chloroplasts. Many Tat systems comprise three functionally different membrane proteins, TatA, TatB, and TatC, but TatA and TatE seem to have overlapping functions, with TatA having by far the more important role.

Genes:
OXA1L (121860733): mitochondrial inner membrane protein OXA1L-like [K03217]
Srp54k (121873844): signal recognition particle 54 kDa protein-like [K03106; EC 3.6.5.4]
Sec61alpha (121869536): protein transport protein Sec61 subunit alpha [K10956]
Sec61beta (121862287): protein transport protein Sec61 subunit beta-like [K09481]
Trp1 (121876221): translocation protein SEC62-like isoform X1 [K12275]
Sec63 (121878784): translocation protein SEC63 homolog isoform X1 [K09540]
Hsc70-3 (121860618): endoplasmic reticulum chaperone BiP [K09490; EC 5.6.1.10]
Srp9 (121868850): signal recognition particle 9 kDa protein-like [K03109]
Srp14 (121861414): signal recognition particle 14 kDa protein-like [K03104]
Srp72 (121874960): signal recognition particle subunit SRP72-like [K03108]
Srp68 (121872766): LOW QUALITY PROTEIN: signal recognition particle subunit SRP68-like [K03107]
Srp19 (121879714): signal recognition particle 19 kDa protein-like [K03105]
121856006: signal recognition particle receptor subunit alpha-like [K13431]
SrpRbeta (121870517): signal recognition particle receptor subunit beta-like [K12272]
121874111: LOW QUALITY PROTEIN: ATPase ASNA1 homolog [K01551; EC 7.3.2.7, 7.3.-.-]
121855018: Golgi to ER traffic protein 4 homolog [K23387]
121869737: ubiquitin-like protein 4A [K23388]
121874987: large proline-rich protein bag6-B-like isoform X1 [K23390]
121874476: small glutamine-rich tetratricopeptide repeat-containing protein alpha-like [K16365]
121878413: guided entry of tail-anchored proteins factor 1-like [K22384]
121867905: transmembrane protein 208-like [K27164]
Spase12 (121862728): signal peptidase complex subunit 1-like [K12946; EC 3.4.-.-]
Spase25 (121867331): probable signal peptidase complex subunit 2 [K12947; EC 3.4.-.-]
Spase22-23 (121865226): signal peptidase complex subunit 3-like [K12948; EC 3.4.-.-]
121866362: signal peptidase complex catalytic subunit SEC11A-like [K13280; EC 3.4.21.89]
121867256: signal peptidase complex catalytic subunit SEC11A-like [K13280; EC 3.4.21.89]
121871222: mitochondrial inner membrane protease subunit 1-like [K09647; EC 3.4.21.-]
121864129: mitochondrial inner membrane protease subunit 2-like [K09648; EC 3.4.21.-]
